Organism: Homo sapiens
Evidence: text mining, prediction, high-throughput screens or automatic expansion of pathway diagrams; not curated as such by hand

Text-mined or predicted regulation:
1. Transcription factors without a cited paper, each regulates transcription of [this gene product]: CTCF, E2F4, ETS1, FOXA1, TFAP2C [PAZAR, DoRothEA confidence D]; MYC [RegNetwork, TRED, DoRothEA confidence D]; STAT1 [ARACNe-GTEx, HOCOMOCO, PAZAR, DoRothEA confidence B]; TP53 [ARACNe-GTEx, PAZAR, DoRothEA confidence D]

Target: RXYLT1
Identifier: Q9Y2B1
Protein name: Ribitol-5-phosphate xylosyltransferase 1